A KEGG organism pathway
Organism: Bicyclus anynana (squinting bush brown) (Eukaryotes > Animals > Insects > Lepidoptera)
Derived from the reference map by orthology, which does not show that the pathway is active here.

Genes
* 112042955: U1 spliceosomal RNA [K14276]
* 112042988: U1 spliceosomal RNA [K14276]
* 112045590: U1 spliceosomal RNA [K14276]
* 112045832: U1 spliceosomal RNA [K14276]
* 112046399: U1 spliceosomal RNA [K14276]
* 112046400: U1 spliceosomal RNA [K14276]
* 112046404: U1 spliceosomal RNA [K14276]
* 112046405: U1 spliceosomal RNA [K14276]
* 112046406: U1 spliceosomal RNA [K14276]
* 112046455: U1 spliceosomal RNA [K14276]
* 112046695: U1 spliceosomal RNA [K14276]
* 112046806: U1 spliceosomal RNA [K14276]
* 112047894: U1 spliceosomal RNA [K14276]
* 112049316: U1 spliceosomal RNA [K14276]
* 112050039: U1 spliceosomal RNA [K14276]
* 112051533: U1 spliceosomal RNA [K14276]
* 112052455: U1 spliceosomal RNA [K14276]
* 112052784: U1 spliceosomal RNA [K14276]
* 112052985: U1 spliceosomal RNA [K14276]
* 112053421: U1 spliceosomal RNA [K14276]
* 112055479: U1 spliceosomal RNA [K14276]
* 112057255: U1 spliceosomal RNA [K14276]
* 112057606: U1 spliceosomal RNA [K14276]
* 112057862: U1 spliceosomal RNA [K14276]
* 112057923: U1 spliceosomal RNA [K14276]
* 128198930: U1 spliceosomal RNA [K14276]
* 112043049: U2 spliceosomal RNA [K14277]
* 112043259: U2 spliceosomal RNA [K14277]
* 112043260: U2 spliceosomal RNA [K14277]
* 112046618: U2 spliceosomal RNA [K14277]
* 112050475: U2 spliceosomal RNA [K14277]
* 112050780: U2 spliceosomal RNA [K14277]
* 112050781: U2 spliceosomal RNA [K14277]
* 112052011: U2 spliceosomal RNA [K14277]
* 112052012: U2 spliceosomal RNA [K14277]
* 112055750: U2 spliceosomal RNA [K14277]
* 112055899: U2 spliceosomal RNA [K14277]
* 112056715: U2 spliceosomal RNA [K14277]
* 112057043: U2 spliceosomal RNA [K14277]
* 112058342: U2 spliceosomal RNA [K14277]
* 112058343: U2 spliceosomal RNA [K14277]
* 112043361: U4 spliceosomal RNA [K14278]
* 112046581: U4 spliceosomal RNA [K14278]
* 112046642: U4 spliceosomal RNA [K14278]
* 112046865: U4 spliceosomal RNA [K14278]
* 112049655: U4 spliceosomal RNA [K14278]
* 112043975: U5 spliceosomal RNA [K14279]
* 112044300: U5 spliceosomal RNA [K14279]
* 112045144: U5 spliceosomal RNA [K14279]
* 112046456: U5 spliceosomal RNA [K14279]
* 112048526: U5 spliceosomal RNA [K14279]
* 112048974: U5 spliceosomal RNA [K14279]
* 112049242: U5 spliceosomal RNA [K14279]
* 112052295: U5 spliceosomal RNA [K14279]
* 112056677: U5 spliceosomal RNA [K14279]
* 112056722: U5 spliceosomal RNA [K14279]
* 112057233: U5 spliceosomal RNA [K14279]
* 112057748: U5 spliceosomal RNA [K14279]
* 128198828: U5 spliceosomal RNA [K14279]
* 112046097: U6 spliceosomal RNA [K14280]
* 112048811: U6 spliceosomal RNA [K14280]
* 112049243: U6 spliceosomal RNA [K14280]
* 112051621: U6 spliceosomal RNA [K14280]
* 112051686: U6 spliceosomal RNA [K14280]
* 112051687: U6 spliceosomal RNA [K14280]
* 112052833: U6 spliceosomal RNA [K14280]
* 112053004: U6 spliceosomal RNA [K14280]
* 112053093: U6 spliceosomal RNA [K14280]
* 112054402: U6 spliceosomal RNA [K14280]
* 112055772: U6 spliceosomal RNA [K14280]
* Prp5 (112045235): probable ATP-dependent RNA helicase DDX46 [K12811; EC 5.6.2.7]
* Hel25E (112050704): ATP-dependent RNA helicase WM6 [K12812; EC 5.6.2.7]
* l(2)37Cb (112051095): pre-mRNA-splicing factor ATP-dependent RNA helicase DHX16 [K12813; EC 5.6.2.6]
* l(1)G0007 (112049702): pre-mRNA-splicing factor ATP-dependent RNA helicase PRP16 isoform X1 [K12815; EC 5.6.2.6]
* 112052983: pre-mRNA-processing factor 17 [K12816]
* Prp18 (112042959): pre-mRNA-splicing factor 18 [K12817]
* pea (112056343): ATP-dependent RNA helicase DHX8 [K12818; EC 5.6.2.6]
* Slu7 (112049406): pre-mRNA-splicing factor Slu7 [K12819]
* Dhx15 (112045691): putative pre-mRNA-splicing factor ATP-dependent RNA helicase PRP1 [K12820; EC 5.6.2.6]
* SmB (112052230): small nuclear ribonucleoprotein-associated protein [K11086]
* SmD1 (112055143): small nuclear ribonucleoprotein Sm D1 [K11087]
* SmD2 (112045401): probable small nuclear ribonucleoprotein Sm D2 [K11096]
* SmD3 (112048614): small nuclear ribonucleoprotein Sm D3 isoform X1 [K11088]
* SmE (112043414): probable small nuclear ribonucleoprotein E [K11097]
* SmF (112052200): small nuclear ribonucleoprotein F [K11098]
* SNRPG (112053989): probable small nuclear ribonucleoprotein G [K11099]
* snRNP-U1-70K (112047767): U1 small nuclear ribonucleoprotein 70 kDa [K11093]
* snRNP-U1-C (112042878): U1 small nuclear ribonucleoprotein [K11095]

Name of this pathway: Spliceosome - Bicyclus anynana (squinting bush brown)
KEGG pathway bany03040
Class: Genetic Information Processing > Transcription

After transcription, eukaryotic mRNA precursors contain protein-coding exons and noncoding introns. In the following splicing, introns are excised and exons are joined by a macromolecular complex, the spliceosome. The standard spliceosome is made up of five small nuclear ribonucleoproteins (snRNPs), U1, U2, U4, U5, and U6 snRNPs, and several spliceosome-associated proteins (SAPs). Spliceosomes are not a simple stable complex, but a dynamic family of particles that assemble on the mRNA precursor and help fold it into a conformation that allows transesterification to proceed. Various spliceosome forms (e.g. A-, B- and C-complexes) have been identified.
